Organism: Mixta theicola. Proteins placed by automatic annotation (unreviewed entries).

Sub-pathway: D-alanine from L-alanine
Step 1 of 1: alanine racemase (EC 5.1.1.1). Genes: alr (COO59_03025, A0A2K1QD33)
  L-alanine = D-alanine [RHEA:20249]

Pathway: D-alanine biosynthesis (amino-acid biosynthesis) in Mixta theicola.
